Organism: Hymenolepis diminuta. Proteins placed by automatic annotation (unreviewed entries).

Sub-pathway: S-adenosyl-L-methionine from L-methionine
Step 1 of 1: methionine adenosyltransferase (EC 2.5.1.6). Genes: WMSIL1_LOCUS2546 (A0A0R3ST17)
  L-methionine + ATP + H2O = S-adenosyl-L-methionine + phosphate + diphosphate [RHEA:21080]

Pathway: S-adenosyl-L-methionine biosynthesis (amino-acid biosynthesis) in Hymenolepis diminuta.
